MapMan bin: Redox homeostasis > enzymatic reactive oxygen scavenging > catalase
Species: Tripterygium wilfordii
Database: MapMan bin assignment (PLAZA 5.0)
Identifier: 10.2.2
Parent bin: Redox homeostasis > enzymatic reactive oxygen scavenging

Genes assigned to this bin (2):
- TWI36G0833
- TWI56G1151
